# protein > degradation > ubiquitin > ubiquitin;protein > degradation > ubiquitin;protein > synthesis > ribosomal protein

Organism: Chlamydomonas reinhardtii
Source: MapMan bin assignment (MapMan 3, JGI v5.5)

protein > degradation > ubiquitin > ubiquitin;protein > degradation > ubiquitin;protein > synthesis > ribosomal protein > eukaryotic (3):
- CHLRE_08g382700v5 (uncharacterized protein)
- CHLRE_07g317050v5 (uncharacterized protein)
- CHLRE_13g563600v5 (uncharacterized protein)

Parent bin: protein > degradation > ubiquitin > ubiquitin;protein > degradation > ubiquitin;protein > synthesis
Child terms with annotated genes: protein > degradation > ubiquitin > ubiquitin;protein > degradation > ubiquitin;protein > synthesis > ribosomal protein > eukaryotic (3)
